L-leucine biosynthesis in Pedobacter soli

Class: Amino-acid biosynthesis. Proteins placed by automatic annotation (unreviewed entries).

Sub-pathway: L-leucine from 3-methyl-2-oxobutanoate
Step 2 of 4: 3-isopropylmalate dehydratase (EC 4.2.1.33). Genes: leuD (SAMN04488024_102626, A0A1G6NCM0), leuC (SAMN04488024_102629, A0A1G6NDM1)
  (2R,3S)-3-isopropylmalate = (2S)-2-isopropylmalate [RHEA:32287]
Step 3 of 4: 3-isopropylmalate dehydrogenase (EC 1.1.1.85). Genes: leuB (SAMN04488024_102624, A0A1G6NBD2)
  (2R,3S)-3-isopropylmalate + NAD(+) = 4-methyl-2-oxopentanoate + CO2 + NADH [RHEA:32271]
Step 4 of 4: branched-chain-amino-acid transaminase (EC 2.6.1.42). Genes: SAMN04488024_105350 (A0A1G6UH54)
  L-leucine + 2-oxoglutarate = 4-methyl-2-oxopentanoate + L-glutamate [RHEA:18321]
  L-isoleucine + 2-oxoglutarate = (S)-3-methyl-2-oxopentanoate + L-glutamate [RHEA:24801]
  L-valine + 2-oxoglutarate = 3-methyl-2-oxobutanoate + L-glutamate [RHEA:24813]
Step 4 of 4: branched-chain-amino-acid transaminase (EC 2.6.1.42). Genes: ilvE (SAMN04488024_102637, A0A1G6NCS5)
  L-leucine + 2-oxoglutarate = 4-methyl-2-oxopentanoate + L-glutamate [RHEA:18321]
  L-valine + 2-oxoglutarate = 3-methyl-2-oxobutanoate + L-glutamate [RHEA:24813]
  L-isoleucine + 2-oxoglutarate = (S)-3-methyl-2-oxopentanoate + L-glutamate [RHEA:24801]
